A KEGG organism pathway
Organism: Methylobacterium radiodurans (Prokaryotes > Bacteria > Alphaproteobacteria > Methylobacterium)
The steps and any description are KEGG's general ones. This genome's genes are matched to them by orthology.

Genes
  DK427_17045: 30S ribosomal protein S1 [K02945]
  rpsB (DK427_04480): 30S ribosomal protein S2 [K02967]
  rpsB (DK427_07545): 30S ribosomal protein S2 [K02967]
  DK427_18795: 30S ribosomal protein S3 [K02982]
  DK427_07315: 30S ribosomal protein S4 [K02986]
  DK427_18735: 30S ribosomal protein S5 [K02988]
  DK427_07465: 30S ribosomal protein S6 [K02990]
  DK427_18845: 30S ribosomal protein S7 [K02992]
  DK427_18750: 30S ribosomal protein S8 [K02994]
  DK427_21615: 30S ribosomal protein S9 [K02996]
  DK427_18830: 30S ribosomal protein S10 [K02946]
  DK427_16100: 30S ribosomal protein S11 [K02948]
  DK427_18850: 30S ribosomal protein S12 [K02950]
  DK427_16095: 30S ribosomal protein S13 [K02952]
  DK427_18755: 30S ribosomal protein S14 [K02954]
  DK427_18630: 30S ribosomal protein S15 [K02956]
  DK427_12690: 30S ribosomal protein S16 [K02959]
  DK427_18780: 30S ribosomal protein S17 [K02961]
  rpsR (DK427_07460): 30S ribosomal protein S18 [K02963]
  DK427_18805: 30S ribosomal protein S19 [K02965]
  DK427_25930: 30S ribosomal protein S20 [K02968]
  rpsU (DK427_08750): 30S ribosomal protein S21 [K02970]
  DK427_22325: 50S ribosomal protein L1 [K02863]
  DK427_18810: 50S ribosomal protein L2 [K02886]
  DK427_18825: 50S ribosomal protein L3 [K02906]
  DK427_18820: 50S ribosomal protein L4 [K02926]
  DK427_18760: 50S ribosomal protein L5 [K02931]
  DK427_18745: 50S ribosomal protein L6 [K02933]
  DK427_22310: 50S ribosomal protein L7/L12 [K02935]
  DK427_07450: 50S ribosomal protein L9 [K02939]
  DK427_22315: 50S ribosomal protein L10 [K02864]
  rplK (DK427_22330): 50S ribosomal protein L11 [K02867]
  DK427_21620: 50S ribosomal protein L13 [K02871]
  DK427_18770: 50S ribosomal protein L14 [K02874]
  DK427_18725: 50S ribosomal protein L15 [K02876]
  DK427_18790: 50S ribosomal protein L16 [K02878]
  DK427_16115: 50S ribosomal protein L17 [K02879]
  DK427_18740: 50S ribosomal protein L18 [K02881]
  DK427_13860: 50S ribosomal protein L19 [K02884]
  DK427_14965: 50S ribosomal protein L20 [K02887]
  rplU (DK427_23895): 50S ribosomal protein L21 [K02888]
  DK427_18800: 50S ribosomal protein L22 [K02890]
  DK427_18815: 50S ribosomal protein L23 [K02892]
  DK427_18765: 50S ribosomal protein L24 [K02895]
  DK427_12590: 50S ribosomal protein L25 [K02897]
  DK427_23900: 50S ribosomal protein L27 [K02899]
  DK427_06930: 50S ribosomal protein L28 [K02902]
  DK427_18785: 50S ribosomal protein L29 [K02904]
  DK427_18730: 50S ribosomal protein L30 [K02907]
  DK427_02190: 50S ribosomal protein L31 [K02909]
  DK427_05750: 50S ribosomal protein L32 [K02911]
  rpmG (DK427_04030): 50S ribosomal protein L33 [K02913]
  DK427_02225: 50S ribosomal protein L34 [K02914]
  DK427_14970: 50S ribosomal protein L35 [K02916]
  DK427_25125: 50S ribosomal protein L36 [K02919]
  DK427_01620: 16S ribosomal RNA [K01977]
  DK427_06305: 16S ribosomal RNA [K01977]
  DK427_09390: 16S ribosomal RNA [K01977]
  DK427_17650: 16S ribosomal RNA [K01977]
  DK427_19010: 16S ribosomal RNA [K01977]
  DK427_25595: 16S ribosomal RNA [K01977]
  DK427_01605: 23S ribosomal RNA [K01980]
  DK427_06320: 23S ribosomal RNA [K01980]
  DK427_09405: 23S ribosomal RNA [K01980]
  DK427_17665: 23S ribosomal RNA [K01980]
  DK427_18995: 23S ribosomal RNA [K01980]
  DK427_25580: 23S ribosomal RNA [K01980]
  rrf (DK427_18990): 5S ribosomal RNA [K01985]
  rrf (DK427_06325): 5S ribosomal RNA [K01985]
  rrf (DK427_09410): 5S ribosomal RNA [K01985]
  rrf (DK427_17670): 5S ribosomal RNA [K01985]
  rrf (DK427_25575): 5S ribosomal RNA [K01985]
  rrf (DK427_01600): 5S ribosomal RNA [K01985]

Name of this pathway: Ribosome - Methylobacterium radiodurans
KEGG pathway meti03010
Class: Genetic Information Processing > Translation
